Pyrimidine degradation in Coriobacterium glomerans PW2

Genome GCF_000195315.1 (Actinomycetota); 4 of 7 orthologous groups present.

- PncA, Ureidoacrylate amidohydrolase (COG1335; EC 3.5.1.110): CORGL_RS01915 (WP_013708236.1, 182 aa)
  (1) (Z)-3-ureidoacrylate + H2O + H(+) = (Z)-3-aminoacrylate + NH4(+) + CO2. (2) (Z)-2-methylureidoacrylate + H2O + H(+) = (Z)-2-methylaminoacrylate + NH4(+) + CO2
- RidA, Enamine deaminase RidA (COG0251; EC 3.5.99.10): CORGL_RS01515 (WP_013708158.1, 121 aa)
  (1) 2-iminobutanoate + H2O = 2-oxobutanoate + NH4(+). (2) 2-iminopropanoate + H2O = pyruvate + NH4(+)
- NfnB, Malonic semialdehyde reductase (COG0778; EC 1.1.1.298): CORGL_RS00400 (WP_156789842.1, 229 aa), CORGL_RS03720 (WP_013708586.1, 181 aa)
  3-hydroxypropanoate + NADP(+) = 3-oxopropanoate + NADPH + H(+)
- RutF, NADH-flavin reductase (COG1853; EC 1.5.1.42): CORGL_RS00370 (WP_216476090.1, 198 aa), CORGL_RS03320 (WP_013708505.1, 167 aa)
  FMNH2 + NAD(+) = FMN + NADH + 2 H(+)
Not found in this genome: SsuD (COG2141), YdfG (COG4221), UraA (COG2233)
